Cytoskeleton organisation > microfilament network > actin polymerisation > Arp2/3 actin polymerization initiation complex > component Arp3
Lupinus albus, MapMan bin assignment (PLAZA 5.0)

Identifier: 20.2.2.1.2
Parent bin: Cytoskeleton organisation > microfilament network > actin polymerisation > Arp2/3 actin polymerization initiation complex

Genes assigned to this bin (3):
- Lalb_Chr07g0185541
- Lalb_Chr13g0295811
- Lalb_Chr12g0204111
